1,6-anhydro-N-acetylmuramate degradation in Pseudomonas panipatensis

Class: Amino-sugar metabolism. Proteins placed by automatic annotation (unreviewed entries).

Member: anhydro-N-acetylmuramic acid kinase (EC 2.7.1.170). Genes: anmK (SAMN05216272_107374, A0A1G8JGL1)
  1,6-anhydro-N-acetyl-beta-muramate + ATP + H2O = N-acetyl-D-muramate 6-phosphate + ADP + H(+) [RHEA:24952]
